RNA processing > RNA modification > adenosine deamination > TAD2-TAD3 tRNA adenosine deaminase complex > component TAD3
Daucus carota, MapMan bin assignment (PLAZA 5.0)

Identifier: 16.5.1.2.2
Parent bin: RNA processing > RNA modification > adenosine deamination > TAD2-TAD3 tRNA adenosine deaminase complex

Genes assigned to this bin (3):
- DCAR_010113
- DCAR_027509
- DCAR_001180
